Regulon: 30174.t000532 targets
Species: Ricinus communis
Database: PlantRegMap
Method: promoter scan with the factor's binding motif, no further support

Genes with the motif in their promoter (194):
30147.t000090, 55768.t000002, 30076.t000116, 30256.t000002, 29728.t000008, 31478.t000003, 29908.t000207, 27462.t000002, 29799.t000024, 31754.t000001, 30147.t000034, 30174.t000174, 39578.t000003, 33925.t000002, 28179.t000008, 35464.t000002, 29828.t000005, 30131.t000330, 29910.t000022, 29709.t000069, 29842.t000041, 53765.t000001, 30174.t000436, 30174.t000099, 33161.t000002,
30039.t000006, 27675.t000006, 59166.t000001, 29889.t000124, 29489.t000008, 51023.t000001, 46502.t000001, 58886.t000002, 28124.t000012, 28944.t000002, 30174.t000266, 30076.t000260, 30190.t000335, 35317.t000001, 28043.t000001, 29842.t000003, 30174.t000265, 29929.t000144, 30147.t000772, 29854.t000005, 30174.t000288, 30131.t000411, 35256.t000002, 59435.t000001, 29993.t000030,
36924.t000001, 36940.t000002, 28675.t000003, 31127.t000001, 30115.t000032, 29299.t000001, 30027.t000032, 30170.t000654, 29623.t000005, 29838.t000036, 36054.t000001, 32439.t000001, 27777.t000001, 29029.t000002, 53907.t000001, 27568.t000014, 28996.t000001, 32236.t000001, 29844.t000015, 30076.t000153, 30128.t000402, 29238.t000001, 28768.t000003, 29976.t000009, 30138.t000177,
31967.t000002, 29827.t000044, 27923.t000002, 51653.t000001, 27674.t000002, 30287.t000001, 57404.t000002, 29648.t000082, 34299.t000001, 29603.t000011, 29692.t000005, 27692.t000002, 40849.t000001, 54160.t000001, 30147.t000234, 46781.t000001, 27777.t000016, 29929.t000104, 28243.t000002, 29747.t000005, 30147.t000125, 46860.t000001, 29747.t000019, 29815.t000023, 30008.t000044,
44903.t000001, 47100.t000001, 30147.t000781, 31118.t000001, 43571.t000001, 32949.t000002, 30099.t000002, 30180.t000007, 29222.t000010, 31179.t000003, 29912.t000200, 29842.t000174, 31678.t000002, 28065.t000001, 29904.t000014, 29685.t000006, 30131.t000367, 28842.t000037, 29797.t000016, 30169.t000284, 33152.t000001, 30131.t000247, 29989.t000016, 29908.t000241, 43556.t000002,
29939.t000019, 30170.t000657, 34330.t000001, 29780.t000022, 29719.t000020, 34024.t000001, 36583.t000001, 39114.t000001, 30185.t000024, 27436.t000015, 30170.t000146, 29908.t000061, 29904.t000013, 28496.t000001, 27866.t000013, 29609.t000015, 29790.t000033, 33160.t000002, 29745.t000020, 28226.t000007, 31678.t000001, 32665.t000002, 30174.t000147, 29666.t000054, 27436.t000012,
28694.t000004, 27466.t000002, 29790.t000025, 30138.t000145, 27654.t000002, 31754.t000002, 33955.t000001, 29726.t000017, 30804.t000001, 29740.t000017, 30586.t000001, 29641.t000023, 27847.t000005, 37690.t000001, 29912.t000037, 29646.t000014, 35203.t000001, 31051.t000001, 29651.t000015, 29690.t000001, 30170.t000621, 29739.t000113, 27623.t000006, 30076.t000136, 27497.t000002,
41490.t000001, 30068.t000056, 30156.t000030, 29636.t000008, 30189.t000009, 30010.t000011, 29994.t000017, 29847.t000012, 30026.t000003, 29096.t000002, 39578.t000002, 30143.t000040, 30564.t000001, 29983.t000108, 35210.t000002, 27654.t000003, 29742.t000008, 30208.t000005, 29864.t000056
